One subsystem of Path2Models BMID000000140986, a genome-scale metabolic model of Caulobacter sp. (strain K31): 3 reactions and 2 genes.
The model assigns no subsystems; reactions are grouped by the KEGG pathway of their KEGG reaction, so a group may be only a fragment of its pathway. Arrows are two-way because the pipeline did not curate directions.

1. 3alpha,7alpha-dihydroxy-5beta-cholestanoyl-CoA 25-epimerase, EC 5.1.99.4
   (25R)-3alpha,7alpha-dihydroxy-5beta-cholestan-26-oyl-CoA(4-) <=> (25S)-3α,7α-dihydroxy-5β-cholestanoyl-CoA  (intracellular)
   Genes: Caul_2707

2. 3alpha,7alpha,12alpha-trihydroxy-5beta-cholestan-26-oyl-CoA 25-epimerase, EC 5.1.99.4
   (25R)-3alpha,7alpha,12alpha-trihydroxy-5beta-cholestan-26-oyl-CoA(4-) <=> (25S)-3α,7α,12α-trihydroxy-5β-cholestanoyl-CoA  (intracellular)
   Genes: Caul_2707

3. 3alpha,7alpha,24-trihydroxy-5beta-cholestanoyl-CoA hydro-lyase [3alpha,7alpha-dihydroxy-5beta-cholest-24-enoyl-CoA-forming], EC 4.2.1.107
   H2O + (24E)-3α,7α-dihydroxy-5β-cholest-24-enoyl-CoA <=> (24R,25R)-3α,7α,24-trihydroxy-5β-cholestanoyl CoA  (intracellular)
   Genes: MetaCyc_GH0Y_5359_MONOMER

Genes: Caul_2707, MetaCyc_GH0Y_5359_MONOMER

Subsystem: Primary bile acid biosynthesis